Organism: Rattus norvegicus (translated from human by orthology)
Evidence: text mining, prediction, high-throughput screens or automatic expansion of pathway diagrams; not curated as such by hand

Text-mined or predicted regulation:
1. Transcription factors without a cited paper, each regulates transcription of [this gene product]: A0A8I5ZMQ8, A6IHU9, Egr1, Ets1, Fos, Gata3, Hnf4a, Mitf, Runx1, Zfp263 [PAZAR, DoRothEA confidence D]

Target: Antxrl1
Identifier: A0A0G2K7L7